Degradation of flavonoids - Bifidobacterium indicum
KEGG pathway bii00946
Organism: Bifidobacterium indicum (Prokaryotes > Bacteria > Actinomycetota > Bifidobacterium)
Derived from the reference map by orthology, which does not show that the pathway is active here.
Class: Metabolism > Biosynthesis of other secondary metabolites

Reactions:
Daidzin => Daidzein. Daidzin + H2O <=> Daidzein + beta-D-Glucose (R13051, EC 3.2.1.21). Catalysed by beta-glucosidase: BINDI_0845, BINDI_1380, BINDI_1381, BINDI_0334; beta-glucosidase: BINDI_0100.
Genistin => Genistein. Genistin + H2O <=> Genistein + beta-D-Glucose (R13052, EC 3.2.1.21). Catalysed by beta-glucosidase: BINDI_0845, BINDI_1380, BINDI_1381, BINDI_0334; beta-glucosidase: BINDI_0100.
Rutin => Isoquercitrin. Rutin + H2O <=> Isoquercitrin + beta-L-Rhamnose (R13063, EC 3.2.1.40). Catalysed by alpha-L-rhamnosidase: BINDI_1140.
Isoquercitrin => Quercetin. Isoquercitrin + H2O <=> Quercetin + beta-D-Glucose (R13065, EC 3.2.1.21). Catalysed by beta-glucosidase: BINDI_0845, BINDI_1380, BINDI_1381, BINDI_0334; beta-glucosidase: BINDI_0100.
Naringin => Naringenin 7-O-beta-D-glucoside. Naringin + H2O <=> Naringenin 7-O-beta-D-glucoside + beta-L-Rhamnose (R13064, EC 3.2.1.40). Catalysed by alpha-L-rhamnosidase: BINDI_1140.
Naringenin 7-O-beta-D-glucoside => Naringenin. Naringenin 7-O-beta-D-glucoside + H2O <=> Naringenin + beta-D-Glucose (R13081, EC 3.2.1.21). Catalysed by beta-glucosidase: BINDI_0845, BINDI_1380, BINDI_1381, BINDI_0334; beta-glucosidase: BINDI_0100.
